# CD40LG
Organism: Equus caballus

Receptors in cell-cell communication lists:
CD40 (Tumor necrosis factor receptor superfamily member 5): listed by ConnectomeDB2025; inferred from the human pair; PMID 1374165, 24189063, 7516405, 7543281
ITGA2B: listed by ConnectomeDB2025; inferred from the human pair; PMID 11875495, 22461623
ITGA4: listed by ConnectomeDB2025; inferred from the human pair; PMID 33571526
ITGA5: listed by ConnectomeDB2025; inferred from the human pair; PMID 22461623, 33571526
ITGAM: listed by ConnectomeDB2025; inferred from the human pair; PMID 17372166, 22461623, 32149455
ITGAV: listed by ConnectomeDB2025; inferred from the human pair; PMID 31331973, 33571526
ITGB1: listed by ConnectomeDB2025; inferred from the human pair; PMID 22461623, 33571526
ITGB2: listed by ConnectomeDB2025; inferred from the human pair; PMID 17372166, 22461623
ITGB3: listed by ConnectomeDB2025; inferred from the human pair; PMID 11875495, 22461623, 31331973, 33571526